# beta-Lactam resistance - Streptomyces nitrosporeus
KEGG pathway snk01501
Organism: Streptomyces nitrosporeus (Prokaryotes > Bacteria > Actinomycetota > Streptomyces)
Projected from a reference pathway through KEGG orthologs, so not all of it need apply to this organism.
Class: Human Diseases > Drug resistance: antimicrobial

[Interactions and regulation (reference wiring, genes placed by orthology)]
  Key: -> activation, -| inhibition, => induced expression, =| repressed expression, --- binding, -+- dissociation, ..> indirect effect, -/- lost interaction, ... state change.
  beta-Lactam antibiotics -| CP967_11660 [mrcA]; mrdA; CP967_25610 [ftsI]
  beta-Lactam antibiotics -> CP967_11415 [oppA] group (CP967_11415 [oppA], CP967_11440 [oppA], CP967_11410 [oppB], CP967_11435 [oppB], CP967_11405 [oppC], CP967_11430 [oppC], CP967_11400 [oppD], CP967_11425 [oppD], CP967_11395 [oppF], CP967_11420 [oppF]) (indirect effect)
  beta-Lactam antibiotics -> CP967_31475 [blaR1]
  CP967_11415 [oppA] group -> CP967_10845 [nagZ]/CP967_22445 [nagZ] (indirect effect)

[Genes]
  CP967_10845: glycoside hydrolase family 3 protein [K01207; EC 3.2.1.52]
  CP967_22445: glycoside hydrolase family 3 protein [K01207; EC 3.2.1.52]
  CP967_11415: ABC transporter substrate-binding protein [K15580]
  CP967_11440: ABC transporter substrate-binding protein [K15580]
  CP967_11410: ABC transporter permease [K15581]
  CP967_11435: ABC transporter permease [K15581]
  CP967_11405: ABC transporter permease [K15582]
  CP967_11430: ABC transporter permease [K15582]
  CP967_11400: ABC transporter ATP-binding protein [K15583]
  CP967_11425: ABC transporter ATP-binding protein [K15583]
  CP967_11395: dipeptide ABC transporter ATP-binding protein [K10823]
  CP967_11420: dipeptide ABC transporter ATP-binding protein [K10823]
  CP967_31475: M56 family peptidase [K02172]
  CP967_11660: penicillin-binding protein [K05366; EC 2.4.99.28, 3.4.16.4]
  mrdA (CP967_23220): penicillin-binding protein 2 [K05515; EC 3.4.16.4]
  CP967_25610: penicillin-binding protein 2 [K03587; EC 3.4.16.4]
